A KEGG organism pathway
Organism: Agromyces badenianii (Prokaryotes > Bacteria > Actinomycetota > Agromyces)
Genes are placed on KEGG's reference pathway by orthology. The organism may not use every step.
Only part of this genome's gene assignments is listed here.

[Interactions and regulation (reference wiring, genes placed by orthology)]
- Orthophosphate is linked to DCE93_10510 [phoR] (relation type not given).
- Orthophosphate is linked to DCE93_10820 [senX3] (relation type not given).
- Potassium cation activates DCE93_01425 [kdpD].

[Genes]
- DCE93_06500: cytochrome ubiquinol oxidase subunit I [K00425; EC 7.1.1.7]
- cydB (DCE93_06505): cytochrome d ubiquinol oxidase subunit II [K00426; EC 7.1.1.7]
- DCE93_05025: acetyl-CoA C-acyltransferase [K00626; EC 2.3.1.9]
- DCE93_09325: acetyl-CoA C-acyltransferase [K00626; EC 2.3.1.9]
- DCE93_03515: hydrolase [K01179; EC 3.2.1.4]
- DCE93_10485: cellobiohydrolase [K01179; EC 3.2.1.4]
- glsA (DCE93_12450): glutaminase A [K01425; EC 3.5.1.2]
- kdpB (DCE93_01435): K(+)-transporting ATPase subunit B [K01547; EC 7.2.2.6]
- DCE93_01430: potassium-transporting ATPase subunit C [K01548]
- DCE93_05560: CoA ester lyase [K01644; EC 4.1.3.34]
- DCE93_09735: hypothetical protein [K01791; EC 5.1.3.14]
- DCE93_07150: glutamine synthetase [K01915; EC 6.3.1.2]
- glnA (DCE93_07160): type I glutamate--ammonia ligase [K01915; EC 6.3.1.2]
- DCE93_06915: phosphate ABC transporter substrate-binding protein [K02040]
- DCE93_10865: phosphate ABC transporter substrate-binding protein PstS [K02040]
- pstS (DCE93_12995): phosphate ABC transporter substrate-binding protein PstS [K02040]
- DCE93_07870: heme A synthase [K02259; EC 1.17.99.9]
- DCE93_09445: pilus assembly protein CpaF [K02283; EC 7.4.2.8]
- DCE93_10310: hypothetical protein [K02283; EC 7.4.2.8]
- DCE93_00005: chromosomal replication initiator protein DnaA [K02313]
- uraH (DCE93_10620): hydroxyisourate hydrolase [K07127; EC 3.5.2.17]
- DCE93_01145: hypothetical protein [K07260; EC 3.4.17.14]
- DCE93_10510: PAS domain-containing sensor histidine kinase [K07636; EC 2.7.13.3]
- DCE93_01425: histidine kinase [K07646; EC 2.7.13.3]
- DCE93_09555: two-component sensor histidine kinase [K07654; EC 2.7.13.3]
- DCE93_10820: two-component sensor histidine kinase [K07768; EC 2.7.13.3]
- DCE93_13545: hypothetical protein [K07792]
- DCE93_11260: low molecular weight phosphatase family protein [K25307; EC 3.1.3.48]
- DCE93_14185: protein tyrosine phosphatase [K25307; EC 3.1.3.48]

Name of this pathway: Two-component system - Agromyces badenianii
KEGG pathway agm02020
Class: Environmental Information Processing > Signal transduction
